UMP biosynthesis via salvage pathway in Lactiplantibacillus mudanjiangensis

Class: Pyrimidine metabolism. Proteins placed by automatic annotation (unreviewed entries).

Sub-pathway: UMP from uracil
Step 1 of 1: uracil phosphoribosyltransferase (EC 2.4.2.9). Genes: upp (MUDAN_MDHGFNIF_01441, A0A660E2D7)
  UMP + diphosphate = 5-phospho-alpha-D-ribose 1-diphosphate + uracil [RHEA:13017]

Sub-pathway: UMP from uridine
Step 1 of 1: uridine/cytidine kinase (EC 2.7.1.48). Genes: udk (MUDAN_MDHGFNIF_01293, A0A660E346)
  uridine + ATP = UMP + ADP + H(+) [RHEA:16825]
  cytidine + ATP = CMP + ADP + H(+) [RHEA:24674]
